One subsystem of AGORA2 Lachnospiraceae nov ERR1022380, a genome-scale metabolic model of Lachnospiraceae nov ERR1022380, version 2.01: 8 reactions and 8 genes.
Reactions are grouped by the subsystem they have in other AGORA2 strains.

1. 4-amino-5-hydroxymethyl-2-methylpyrimidine synthetase
   5-amino-1-(5-phospho-D-ribosyl)imidazole + Water -> 4-Amino-5-hydroxymethyl-2-methylpyrimidine + glycolaldehyde + 0.5 O2 + hydrogenphosphate  (cytoplasm)
   Genes: ERR1022380.contigs.RAST.CDS.1109

2. hydroxymethylpyrimidine kinase (ATP), EC 2.7.1.49
   4-Amino-5-hydroxymethyl-2-methylpyrimidine + ATP -> 4-Amino-2-methyl-5-phosphomethylpyrimidine + ADP + proton  (cytoplasm)
   Genes: ERR1022380.contigs.RAST.CDS.3396

3. phosphomethylpyrimidine kinase, EC 2.7.4.7
   4-Amino-2-methyl-5-phosphomethylpyrimidine + ATP -> 2-Methyl-4-amino-5-hydroxymethylpyrimidine diphosphate + ADP  (cytoplasm)
   Genes: ERR1022380.contigs.RAST.CDS.3396

4. thiamine-phosphate diphosphorylase, EC 2.5.1.3
   2-Methyl-4-amino-5-hydroxymethylpyrimidine diphosphate + 4-Methyl-5-(2-phosphoethyl)-thiazole + proton -> Diphosphate + Thiamin monophosphate  (cytoplasm)
   Genes: ERR1022380.contigs.RAST.CDS.3393

5. 4-amino-2-methyl-5-phosphomethylpyrimidine synthetase
   5-amino-1-(5-phospho-D-ribosyl)imidazole + Water + Nicotinamide adenine dinucleotide -> 4-Amino-2-methyl-5-phosphomethylpyrimidine + 2 Formate + 3 proton + Nicotinamide adenine dinucleotide - reduced  (cytoplasm)

6. hydroxyethylthiazole kinase, EC 2.7.1.50
   4-Methyl-5-(2-hydroxyethyl)-thiazole + ATP -> 4-Methyl-5-(2-phosphoethyl)-thiazole + ADP + proton  (cytoplasm)
   Genes: ERR1022380.contigs.RAST.CDS.3392

7. thiazole phosphate synthesis
   ATP + L-cysteine + 1-deoxy-D-xylulose 5-phosphate + L-tyrosine -> 4-Hydroxy-benzyl alcohol + 4-Methyl-5-(2-phosphoethyl)-thiazole + L-alanine + AMP + Carbon dioxide + Water + proton + Diphosphate  (cytoplasm)
   Genes: unknown gene and (ERR1022380.contigs.RAST.CDS.3116 or ERR1022380.contigs.RAST.CDS.2318 or ERR1022380.contigs.RAST.CDS.641) and unknown genes

8. Thiamin Pyrophosphokinase (Ec 2.7.6.2)
   ATP + Thiamin -> AMP + proton + Thiamine diphosphate  (cytoplasm)
   Genes: ERR1022380.contigs.RAST.CDS.3975

Genes: ERR1022380.contigs.RAST.CDS.1109, ERR1022380.contigs.RAST.CDS.3392, ERR1022380.contigs.RAST.CDS.3396, ERR1022380.contigs.RAST.CDS.3116, ERR1022380.contigs.RAST.CDS.2318, ERR1022380.contigs.RAST.CDS.641, ERR1022380.contigs.RAST.CDS.3975, ERR1022380.contigs.RAST.CDS.3393

Subsystem: Thiamine metabolism